# Toluene degradation - Methylophaga frappieri
KEGG pathway mec00623
Organism: Methylophaga frappieri (Prokaryotes > Bacteria > other Gammaproteobacteria > Methylophaga)
Projected from a reference pathway through KEGG orthologs, so not all of it need apply to this organism.
Only part of this genome's gene assignments is listed here.
Class: Metabolism > Xenobiotics biodegradation and metabolism

Reactions:
  3-Chloro-2-methyldienelactone => 3-Chloro-2-methylmaleylacetate. 3-Chloro-2-methyldienelactone + H2O <=> 3-Chloro-2-methylmaleylacetate (R09220, EC 3.1.1.45). Catalysed by carboxymethylenebutenolidase: Q7C_2588.
  2-Chloro-5-methyl-cis-dienelactone => 2-Chloro-5-methylmaleylacetate. 2-Chloro-5-methyl-cis-dienelactone + H2O <=> 2-Chloro-5-methylmaleylacetate (R09222, EC 3.1.1.45). Catalysed by carboxymethylenebutenolidase: Q7C_2588.
